# USF2
Organism: Homo sapiens
Evidence: text mining, prediction, high-throughput screens or automatic expansion of pathway diagrams; not curated as such by hand
Identifier: Q15853
Protein name: Upstream stimulatory factor 2

Text-mined or predicted regulation:
1. USF2 (Upstream stimulatory factor 2) induces transcription of USF2 [ExTRI; PMID 11313255, 17955499, 20410211]
2. SP1 (Transcription factor Sp1) induces transcription of USF2 [ExTRI, RegNetwork, TRED, DoRothEA confidence D; PMID 14514691, 15479157]
3. ESR1 (Estrogen receptor) regulates transcription of USF2 [HTRIdb, PAZAR, DoRothEA confidence D; PMID 18414489]
4. HOXB6 (Homeobox protein Hox-B6) induces transcription of USF2 [ExTRI; PMID 11313255]
5. NFKB1 complex induces transcription of USF2 [ExTRI; PMID 20410211]
6. NFKB1+NFKB2 complex induces transcription of USF2 [ExTRI; PMID 20410211]
7. NFKB1+REL complex induces transcription of USF2 [ExTRI; PMID 20410211]
8. NFKB1+RELA complex induces transcription of USF2 [ExTRI; PMID 20410211]
9. NFKB1+RELB complex induces transcription of USF2 [ExTRI; PMID 20410211]
10. NFKB2 complex induces transcription of USF2 [ExTRI; PMID 20410211]
11. NFKB2+REL complex induces transcription of USF2 [ExTRI; PMID 20410211]
12. NFKB2+RELA complex induces transcription of USF2 [ExTRI; PMID 20410211]
13. NFKB2+RELB complex induces transcription of USF2 [ExTRI; PMID 20410211]
14. REL complex induces transcription of USF2 [ExTRI; PMID 20410211]
15. RELA complex induces transcription of USF2 [ExTRI; PMID 20410211]
16. RELA+RELB complex induces transcription of USF2 [ExTRI; PMID 20410211]
17. RELB complex induces transcription of USF2 [ExTRI; PMID 20410211]
18. REL+RELA complex induces transcription of USF2 [ExTRI; PMID 20410211]
19. REL+RELB complex induces transcription of USF2 [ExTRI; PMID 20410211]
20. USF1 (Upstream stimulatory factor 1) induces transcription of USF2 [ExTRI; PMID 11075816]
21. Transcription factors without a cited paper, each regulates transcription of USF2: CEBPA, HNF4A, TFAP2C [PAZAR, DoRothEA confidence D]; CTCF [ENCODE-proximal, JASPAR, PAZAR, DoRothEA confidence C]; EGR1 [HOCOMOCO, PAZAR, DoRothEA confidence C]; HMGN3, ZNF197, ZNF740, ZNF766 [ReMap, DoRothEA confidence D]; SP3 [RegNetwork, TRED, DoRothEA confidence D]; THAP1 [HOCOMOCO, ReMap, DoRothEA confidence C]; ZFX [JASPAR, ReMap, DoRothEA confidence C]